Organism: Oryza glaberrima
Source: PlantRegMap (part 5 of 5)
Method: promoter motif matches that lie in conserved elements or pass the FunTFBS conservation filter

Targets with a motif in a conserved element, continued:
ORGLA03G0281900 ORGLA01G0243700 ORGLA10G0117400 ORGLA05G0027900 ORGLA02G0277400 EPlOGLG00000008416 ORGLA01G0382200 ORGLA12G0141900 ORGLA04G0164600 ORGLA02G0293800 ORGLA01G0237800 ORGLA12G0086800 ORGLA05G0195600 ORGLA03G0256900 ORGLA01G0317200 ORGLA12G0174800 ORGLA03G0199200 ORGLA09G0088300 ORGLA01G0055600 ORGLA03G0389900 ORGLA05G0030400 ORGLA10G0024600 EPlOGLG00000016484 ORGLA01G0240800 ORGLA06G0034500
ORGLA01G0096800 ORGLA02G0211000 ORGLA07G0112400 ORGLA04G0171900 ORGLA01G0047700 ORGLA03G0253100 ORGLA08G0029800 ORGLA03G0170400 ORGLA07G0018500 ORGLA09G0152000 ORGLA05G0162900 ORGLA02G0212200 ORGLA06G0158000 ORGLA03G0140100 ORGLA03G0152400 ORGLA09G0138400 ORGLA11G0213500 EPlOGLG00000025152 ORGLA01G0322700 ORGLA02G0045100 ORGLA08G0000200 EPlOGLG00000020918 ORGLA01G0076900 ORGLA09G0071400 ORGLA10G0107300
ORGLA04G0119900 ORGLA06G0230200 ORGLA07G0196700 ORGLA07G0166400 ORGLA04G0106900 EPlOGLG00000029394 ORGLA03G0215900 ORGLA01G0088100 ORGLA02G0257800 ORGLA12G0127200 ORGLA02G0179800 ORGLA06G0049900 EPlOGLG00000023477 ORGLA03G0190600 ORGLA03G0325100 ORGLA04G0116300 ORGLA07G0262700 ORGLA06G0064900 EPlOGLG00000031167 ORGLA04G0162500 ORGLA03G0060500 ORGLA12G0018400 ORGLA10G0097900 ORGLA08G0032400 ORGLA01G0281300
ORGLA02G0128400 ORGLA06G0044300 ORGLA04G0252600 ORGLA02G0183500 ORGLA01G0312000 ORGLA09G0068400 ORGLA11G0021600 ORGLA07G0203900 ORGLA06G0120500 ORGLA07G0051900 ORGLA08G0130700 ORGLA05G0203800 ORGLA05G0132600 ORGLA01G0071500 ORGLA04G0047600 ORGLA08G0120200 ORGLA02G0124400 ORGLA12G0003100 ORGLA11G0003800 ORGLA10G0165400 ORGLA09G0137000 ORGLA02G0247300 ORGLA01G0042500 ORGLA06G0095900 ORGLA01G0316500
ORGLA04G0222200 ORGLA03G0382400 ORGLA12G0044500 ORGLA05G0202200 ORGLA04G0175800 EPlOGLG00000030051 EPlOGLG00000032814 ORGLA01G0045800 ORGLA08G0162900 ORGLA10G0128800 ORGLA02G0274900 ORGLA02G0203500 ORGLA08G0165000 ORGLA06G0207900 ORGLA04G0265100 EPlOGLG00000002782 ORGLA03G0256300 ORGLA10G0120100 ORGLA08G0135500 ORGLA06G0174500 EPlOGLG00000018454 ORGLA02G0187500 EPlOGLG00000040312 ORGLA02G0265600 ORGLA04G0210000
ORGLA05G0008100 ORGLA04G0209500 EPlOGLG00000001503 ORGLA09G0088400 ORGLA07G0173500 ORGLA02G0070900 ORGLA01G0369000 ORGLA01G0130200 ORGLA04G0226500 EPlOGLG00000025491 ORGLA01G0369300 EPlOGLG00000029771 ORGLA12G0018000 EPlOGLG00000020199 EPlOGLG00000024601 ORGLA02G0143500 ORGLA09G0140600 ORGLA05G0226300 ORGLA07G0267300 ORGLA01G0054500 EPlOGLG00000040031 ORGLA09G0134200 ORGLA03G0027300 EPlOGLG00000035826 ORGLA01G0188600
ORGLA02G0182400 ORGLA06G0096800 EPlOGLG00000035643 ORGLA06G0109500 ORGLA02G0337100 ORGLA03G0111700 ORGLA02G0067700 ORGLA05G0209300 ORGLA01G0380500 EPlOGLG00000027025 EPlOGLG00000026614 ORGLA03G0142100 ORGLA02G0044100 ORGLA07G0154700 EPlOGLG00000026806 ORGLA01G0249000 ORGLA12G0043700 ORGLA04G0212300 ORGLA05G0109800 ORGLA05G0067400 ORGLA10G0127600 ORGLA09G0145400 ORGLA02G0235500 ORGLA06G0012200 ORGLA01G0097000
ORGLA06G0144800 EPlOGLG00000029912 ORGLA06G0098800 ORGLA03G0254900 EPlOGLG00000020119 ORGLA12G0124300 ORGLA12G0030100 ORGLA06G0164600 ORGLA04G0166700 ORGLA08G0026400 EPlOGLG00000035629 EPlOGLG00000038158 ORGLA02G0069100 EPlOGLG00000011502 ORGLA01G0320100 ORGLA02G0191800 ORGLA12G0116800 EPlOGLG00000018597 ORGLA01G0222900 ORGLA07G0203800 ORGLA04G0096300 EPlOGLG00000014937 ORGLA08G0098600 EPlOGLG00000028148 ORGLA09G0162100
ORGLA09G0136000 ORGLA03G0227400 ORGLA04G0215800 EPlOGLG00000002327 ORGLA03G0268400 ORGLA04G0165900 ORGLA05G0050400 ORGLA04G0071500 ORGLA02G0129400 ORGLA11G0092100 EPlOGLG00000001622 ORGLA04G0077700 ORGLA06G0170100 ORGLA12G0031400 ORGLA08G0181600 ORGLA08G0159800 ORGLA02G0335700 EPlOGLG00000020525 ORGLA07G0158600 ORGLA09G0114700 ORGLA05G0214700 ORGLA02G0061100 ORGLA01G0087400 ORGLA05G0207100 ORGLA03G0178800
EPlOGLG00000008457 ORGLA09G0105900 ORGLA10G0141000 ORGLA11G0054000 ORGLA04G0118700 EPlOGLG00000020278 ORGLA10G0001700 ORGLA12G0160900 ORGLA05G0185000 EPlOGLG00000021053 ORGLA10G0069400 EPlOGLG00000033297 ORGLA05G0064700 ORGLA07G0215700 ORGLA03G0390100 ORGLA04G0035300 ORGLA11G0134800 ORGLA01G0052900 EPlOGLG00000001839 ORGLA03G0196900 ORGLA06G0055500 EPlOGLG00000001983 ORGLA01G0233200 ORGLA08G0114800 EPlOGLG00000031387
ORGLA03G0360400 ORGLA12G0147700 ORGLA08G0191200 ORGLA03G0226600 ORGLA02G0301900 ORGLA07G0035500 ORGLA01G0298000 ORGLA09G0147800 EPlOGLG00000029781 ORGLA01G0412700 ORGLA07G0132500 EPlOGLG00000024358 ORGLA02G0069900 ORGLA02G0298200 ORGLA04G0264900 ORGLA09G0162800 ORGLA04G0152200 EPlOGLG00000002525 ORGLA02G0208900 EPlOGLG00000023725 ORGLA11G0157700 ORGLA03G0263500 ORGLA08G0232200 ORGLA08G0221200 ORGLA01G0106900
ORGLA09G0122400 ORGLA01G0233900 ORGLA02G0196000 ORGLA03G0139700 ORGLA04G0017000 ORGLA06G0152300 ORGLA04G0172500 ORGLA01G0323100 ORGLA02G0277000 ORGLA03G0131300 ORGLA06G0057600 ORGLA02G0335800 EPlOGLG00000009389 ORGLA12G0080100 ORGLA02G0161200 ORGLA03G0338200 ORGLA02G0308600 ORGLA08G0171100 ORGLA06G0050800 ORGLA04G0155400 ORGLA07G0059400 ORGLA04G0032900 ORGLA08G0123900 ORGLA09G0055700 ORGLA11G0002600
ORGLA02G0258300 ORGLA01G0353200 ORGLA01G0314800 EPlOGLG00000017380 ORGLA07G0259300 ORGLA06G0080600 ORGLA12G0096300 ORGLA01G0383100 ORGLA06G0094900 ORGLA05G0137400 ORGLA01G0098900 EPlOGLG00000019900 ORGLA06G0158600 EPlOGLG00000000388 ORGLA06G0026000 ORGLA03G0293400 ORGLA02G0089300 EPlOGLG00000016580 ORGLA11G0155900 ORGLA12G0186000 ORGLA06G0023800 ORGLA03G0037400 ORGLA01G0000700 ORGLA01G0247900 ORGLA01G0384300
ORGLA06G0166400 ORGLA07G0066400 EPlOGLG00000000767 ORGLA04G0230700 ORGLA06G0172200 ORGLA07G0035300 ORGLA07G0191700 EPlOGLG00000030823 EPlOGLG00000041082 ORGLA02G0058100 EPlOGLG00000017074 ORGLA11G0090100 ORGLA03G0227800 ORGLA01G0168300 ORGLA11G0052200 ORGLA01G0037200 EPlOGLG00000004466 ORGLA06G0016700 ORGLA04G0150500 ORGLA01G0378100 ORGLA01G0263600 ORGLA03G0010000 ORGLA07G0135900 EPlOGLG00000024119 ORGLA03G0073700
ORGLA01G0361100 ORGLA12G0137500 ORGLA05G0025500 ORGLA01G0211200 ORGLA07G0113600 ORGLA04G0145300 ORGLA02G0056100 ORGLA04G0280900 ORGLA02G0292400 EPlOGLG00000035063 ORGLA09G0143100 ORGLA03G0361000 ORGLA03G0066600 ORGLA07G0184000 ORGLA08G0024200 ORGLA06G0145900 EPlOGLG00000007813 EPlOGLG00000021154 ORGLA10G0137300 ORGLA07G0095300 ORGLA04G0075000 ORGLA02G0266200 EPlOGLG00000029580 ORGLA01G0394100 EPlOGLG00000013651
ORGLA09G0008700 ORGLA08G0218900 ORGLA02G0018600 ORGLA02G0200500 EPlOGLG00000019973 ORGLA05G0229100 ORGLA04G0091200 EPlOGLG00000023465 ORGLA01G0167500 ORGLA02G0054200 EPlOGLG00000036793 ORGLA05G0206600 ORGLA04G0115300 ORGLA12G0060200 ORGLA02G0048400 ORGLA09G0142800 ORGLA01G0226400 ORGLA01G0379500 ORGLA04G0178300 ORGLA10G0083000 ORGLA09G0153900 ORGLA08G0064400 EPlOGLG00000002222 ORGLA04G0080200 ORGLA03G0355800
EPlOGLG00000020082 EPlOGLG00000030440 ORGLA12G0150700 ORGLA11G0116300 Ogl11g0018M24_2 ORGLA03G0123400 EPlOGLG00000029784 ORGLA06G0052000 ORGLA02G0258400 ORGLA01G0131000 ORGLA02G0251200 ORGLA02G0012700 ORGLA02G0059200 ORGLA10G0116600 ORGLA01G0097200 ORGLA01G0308300 ORGLA03G0129000 EPlOGLG00000006279 ORGLA01G0171400 ORGLA02G0159100 ORGLA05G0240300 ORGLA07G0182200 EPlOGLG00000015028 ORGLA05G0099400 ORGLA06G0286600
ORGLA02G0173200 ORGLA04G0179200 ORGLA11G0108000 ORGLA01G0313000 ORGLA02G0176300 EPlOGLG00000032284 ORGLA02G0269800 ORGLA04G0239400 ORGLA01G0023300 ORGLA11G0051900 ORGLA01G0333000 ORGLA07G0217300 ORGLA03G0292500 ORGLA11G0058900 ORGLA05G0035700 ORGLA01G0060900 EPlOGLG00000031135 ORGLA01G0214800 ORGLA06G0196100 ORGLA11G0221600 ORGLA08G0221900 EPlOGLG00000021899 ORGLA03G0194700 ORGLA03G0256600 ORGLA12G0036000
ORGLA02G0230800 EPlOGLG00000027101 ORGLA09G0033300 ORGLA03G0195500 ORGLA04G0180600 EPlOGLG00000026342 ORGLA05G0241500 ORGLA12G0027000 ORGLA03G0339000 ORGLA03G0027800 EPlOGLG00000001924 ORGLA06G0102600 EPlOGLG00000023038 ORGLA03G0354400 ORGLA05G0176900 ORGLA03G0379500 ORGLA08G0199900 ORGLA09G0136900 ORGLA05G0059000 EPlOGLG00000016677 ORGLA09G0117000 EPlOGLG00000025276 ORGLA04G0032000 ORGLA03G0028300 ORGLA03G0351200
ORGLA08G0232100 ORGLA11G0001600 EPlOGLG00000019498 ORGLA08G0188100 ORGLA03G0026400 ORGLA04G0199500 ORGLA03G0148500 ORGLA06G0155700 ORGLA09G0172500 ORGLA01G0064100 ORGLA01G0160700 EPlOGLG00000007281 ORGLA01G0240900 ORGLA06G0200700 ORGLA04G0040200 ORGLA03G0121700 ORGLA01G0030200 ORGLA02G0084400 EPlOGLG00000018838 ORGLA03G0022800 ORGLA05G0169600 ORGLA02G0328800 ORGLA10G0074000 ORGLA01G0345800 ORGLA09G0016900
ORGLA04G0197200 ORGLA05G0233100 ORGLA05G0046700 ORGLA06G0180700 ORGLA01G0264100 ORGLA03G0310500 ORGLA01G0176800 ORGLA01G0155300 ORGLA04G0059700 ORGLA01G0378700 ORGLA05G0126700 ORGLA01G0338300 ORGLA01G0120500 EPlOGLG00000035612 ORGLA09G0076200 ORGLA04G0123600 ORGLA11G0004900 ORGLA06G0093500 ORGLA12G0057100 EPlOGLG00000022426 ORGLA12G0184200 ORGLA01G0347200 ORGLA03G0323600 ORGLA09G0168600 ORGLA08G0161600
ORGLA01G0372600 ORGLA09G0091100 EPlOGLG00000024954 ORGLA01G0214000 ORGLA07G0113500 ORGLA08G0161800 ORGLA06G0091600 ORGLA04G0108800 ORGLA06G0172700 ORGLA06G0079100 EPlOGLG00000013610 ORGLA01G0146400 ORGLA07G0130600 ORGLA04G0150700 ORGLA02G0009900 ORGLA04G0174400 ORGLA02G0264400 ORGLA03G0120900 ORGLA11G0162200 ORGLA07G0144400 ORGLA01G0228200 ORGLA11G0189800 ORGLA10G0034800 ORGLA09G0115200 ORGLA01G0171700
ORGLA07G0127300 ORGLA03G0009500 ORGLA06G0034200 EPlOGLG00000001857 ORGLA07G0180300 ORGLA03G0386800 ORGLA02G0024100 EPlOGLG00000039278 ORGLA03G0162800 ORGLA01G0179600 ORGLA03G0035400 ORGLA07G0153900 ORGLA03G0343000 ORGLA04G0099000 ORGLA02G0189000 EPlOGLG00000018814 ORGLA05G0002900 ORGLA12G0075000 ORGLA07G0015700 ORGLA03G0328300 EPlOGLG00000021919 ORGLA07G0176000 ORGLA01G0290200 EPlOGLG00000018053 ORGLA03G0020400
ORGLA01G0239800 ORGLA03G0350900 ORGLA06G0023500 ORGLA10G0130100 ORGLA05G0050100 ORGLA03G0300000 ORGLA05G0144600 ORGLA08G0173200 EPlOGLG00000037101 ORGLA06G0056500 ORGLA02G0289200 ORGLA01G0325900 ORGLA01G0249800 ORGLA07G0063000 ORGLA05G0228100 ORGLA08G0191500 EPlOGLG00000028090 EPlOGLG00000026718 ORGLA02G0181600 ORGLA02G0118500 ORGLA03G0324500 ORGLA02G0125600 ORGLA03G0173100 ORGLA03G0343800 ORGLA09G0057000
EPlOGLG00000006697 ORGLA12G0000500 ORGLA02G0084800 ORGLA07G0151900 ORGLA02G0178800 ORGLA06G0010600 ORGLA10G0067100 ORGLA01G0046800 ORGLA09G0068000 EPlOGLG00000036209 ORGLA09G0184200 ORGLA06G0164700 ORGLA11G0103200 EPlOGLG00000029227 ORGLA04G0249100 ORGLA04G0180100 ORGLA04G0095900 ORGLA07G0194200 ORGLA05G0037000 ORGLA05G0032000 ORGLA05G0092400 ORGLA07G0136000 ORGLA11G0168900 ORGLA01G0276300 ORGLA02G0191400
ORGLA03G0085200 ORGLA01G0389200 EPlOGLG00000022544 ORGLA08G0192600 ORGLA05G0144500 ORGLA04G0122300 ORGLA06G0214800 ORGLA01G0364200 ORGLA05G0139700 ORGLA09G0166700 EPlOGLG00000034169 ORGLA01G0389300 ORGLA01G0156600 ORGLA01G0051700 ORGLA01G0204200 ORGLA07G0007600 ORGLA05G0244800 EPlOGLG00000001511 ORGLA02G0336500 EPlOGLG00000019846 ORGLA10G0135900 ORGLA06G0051400 ORGLA01G0038800 ORGLA04G0165300 ORGLA04G0256700
EPlOGLG00000026738 EPlOGLG00000013635 ORGLA07G0115500 ORGLA08G0170900 ORGLA02G0018500 ORGLA01G0090300 ORGLA01G0396700 ORGLA11G0151500 ORGLA02G0274500 ORGLA04G0243900 ORGLA04G0267600 ORGLA01G0058400 ORGLA01G0357600 ORGLA03G0053300 ORGLA06G0286300 ORGLA02G0336400 ORGLA03G0351300 ORGLA03G0361300 EPlOGLG00000007459 ORGLA02G0007600 ORGLA11G0146800 ORGLA05G0179900 ORGLA03G0192200 EPlOGLG00000008096 ORGLA01G0310900
ORGLA12G0205100 ORGLA05G0162000 ORGLA03G0150300 EPlOGLG00000017262 ORGLA07G0154600 ORGLA04G0169300 ORGLA01G0283500 ORGLA04G0116700 ORGLA06G0082900 EPlOGLG00000009479 ORGLA02G0255400 ORGLA05G0121600 EPlOGLG00000008001 EPlOGLG00000016285 ORGLA02G0231100 EPlOGLG00000037911 ORGLA03G0121500 EPlOGLG00000040982 EPlOGLG00000036225 ORGLA12G0053300 ORGLA01G0087100 ORGLA11G0177800 ORGLA12G0175400 ORGLA06G0032400 ORGLA12G0017600
ORGLA01G0269800 ORGLA07G0036500 ORGLA02G0162600 ORGLA12G0026500 ORGLA08G0103000 ORGLA03G0364800 ORGLA01G0311900 ORGLA06G0141900 ORGLA08G0032600 ORGLA11G0141200 ORGLA04G0089900 EPlOGLG00000020271 EPlOGLG00000025597 ORGLA08G0114000 ORGLA09G0129600 ORGLA07G0169000 ORGLA05G0030200 ORGLA11G0175000 ORGLA08G0140300 ORGLA08G0032900 ORGLA03G0164000 ORGLA05G0028600 ORGLA01G0156200 ORGLA04G0078900 ORGLA01G0070500
EPlOGLG00000020127 ORGLA08G0011500 ORGLA04G0220200 ORGLA08G0148500 ORGLA08G0040200 EPlOGLG00000003920 ORGLA02G0042400 ORGLA02G0083000 ORGLA03G0305000 EPlOGLG00000030445 ORGLA06G0061000 ORGLA08G0063400 EPlOGLG00000012284 ORGLA02G0320600 ORGLA12G0144600 EPlOGLG00000016140 ORGLA05G0206000 EPlOGLG00000019394 ORGLA03G0319000 ORGLA02G0298000 ORGLA06G0231000 ORGLA07G0141000 ORGLA06G0138900 ORGLA03G0111200 EPlOGLG00000001615
EPlOGLG00000041169 ORGLA11G0019200 ORGLA02G0220800 ORGLA11G0175600 EPlOGLG00000018936 ORGLA01G0320200 ORGLA05G0226900 ORGLA04G0001400 ORGLA06G0135900 ORGLA05G0044400 ORGLA09G0100500 EPlOGLG00000011812 ORGLA07G0110600 ORGLA01G0260100 ORGLA03G0104000 ORGLA02G0054300 ORGLA05G0099000 ORGLA07G0265200 ORGLA06G0177800 ORGLA03G0104500 ORGLA09G0069800 ORGLA07G0059800 ORGLA02G0012200 ORGLA09G0136600 ORGLA02G0334700
ORGLA01G0234900 ORGLA04G0068400 ORGLA08G0054700 EPlOGLG00000032396 EPlOGLG00000007679 ORGLA03G0219400 ORGLA08G0229300 EPlOGLG00000031704 ORGLA01G0244900 EPlOGLG00000018869 ORGLA01G0303500 ORGLA06G0057700 ORGLA05G0036800 ORGLA01G0022700 ORGLA04G0140800 ORGLA10G0113500 EPlOGLG00000013336 ORGLA03G0072700 ORGLA06G0151200 ORGLA03G0024700 ORGLA02G0270900 ORGLA01G0182100 ORGLA12G0033900 ORGLA03G0259600 ORGLA08G0089500
ORGLA03G0027600 ORGLA02G0180300 ORGLA06G0225200 ORGLA01G0156500 ORGLA03G0163200 ORGLA08G0154500 ORGLA02G0199300 ORGLA12G0148900 ORGLA08G0158700 ORGLA12G0133100 EPlOGLG00000024139 ORGLA09G0001400 EPlOGLG00000018274 ORGLA05G0161900 ORGLA07G0040000 ORGLA03G0133800 ORGLA02G0028800 EPlOGLG00000003743 ORGLA05G0211400 ORGLA03G0302200 ORGLA03G0306900 ORGLA09G0110200 ORGLA04G0134500 EPlOGLG00000018451 ORGLA05G0136500
EPlOGLG00000040406 ORGLA03G0072000 ORGLA07G0019600 ORGLA02G0065800 ORGLA03G0015200 ORGLA02G0222500 ORGLA11G0047300 ORGLA04G0075500 EPlOGLG00000003914 ORGLA09G0035400 ORGLA01G0278900 ORGLA09G0030500 ORGLA01G0319700 ORGLA05G0135300 ORGLA05G0113300 ORGLA03G0069800 ORGLA08G0234400 EPlOGLG00000035590 ORGLA03G0140000 ORGLA01G0185800 ORGLA01G0051500 ORGLA01G0300000 ORGLA11G0030500 EPlOGLG00000020169 ORGLA07G0149800
EPlOGLG00000016532 ORGLA01G0072600 ORGLA03G0129500 ORGLA02G0062400 EPlOGLG00000019711 ORGLA05G0093600 ORGLA02G0246000 ORGLA02G0284000 ORGLA08G0149300 ORGLA11G0156600 ORGLA02G0248800 ORGLA01G0033400 ORGLA03G0411800 ORGLA09G0085600 EPlOGLG00000039784 EPlOGLG00000003098 ORGLA03G0409100 ORGLA08G0028100 ORGLA07G0238400 ORGLA11G0108900 ORGLA09G0108300 ORGLA02G0056600 ORGLA06G0167400 ORGLA08G0222400 EPlOGLG00000001993
ORGLA03G0129200 ORGLA11G0134600 ORGLA02G0003800 ORGLA04G0054200 ORGLA09G0006100 ORGLA01G0078100 ORGLA12G0040400 EPlOGLG00000012480 ORGLA03G0083400 ORGLA06G0070200 EPlOGLG00000007525 ORGLA10G0118800 ORGLA02G0270800 ORGLA02G0251500 ORGLA06G0228900 ORGLA09G0170300 ORGLA06G0165900 ORGLA02G0009600 ORGLA08G0191900 ORGLA05G0135200 ORGLA09G0109200 EPlOGLG00000019945 ORGLA09G0154300 ORGLA09G0017600 ORGLA03G0141300
ORGLA05G0194800 ORGLA05G0216700 ORGLA01G0162700 ORGLA04G0028800 EPlOGLG00000024120 ORGLA09G0120800 ORGLA05G0031300 EPlOGLG00000007640 ORGLA06G0169100 EPlOGLG00000002272 EPlOGLG00000002443 ORGLA04G0022700 ORGLA02G0332500 EPlOGLG00000011883 ORGLA02G0054100 ORGLA03G0040400 EPlOGLG00000019651 ORGLA05G0145200 ORGLA05G0193700 ORGLA07G0245000 EPlOGLG00000024593 ORGLA08G0005900 ORGLA03G0081400 EPlOGLG00000019625 ORGLA12G0038600
ORGLA10G0098100 ORGLA02G0027400 ORGLA02G0329600 ORGLA02G0005200 ORGLA01G0357200 ORGLA06G0115200 ORGLA02G0179900 ORGLA03G0069700 ORGLA01G0304200 ORGLA10G0042400 ORGLA01G0320500 ORGLA02G0309900 ORGLA10G0109700 ORGLA01G0001700 ORGLA05G0035900 ORGLA02G0145300 EPlOGLG00000020003 ORGLA05G0095900 ORGLA11G0019300 ORGLA02G0040700 ORGLA09G0026300 ORGLA06G0086900 ORGLA07G0029200 ORGLA07G0141100 ORGLA02G0005100
ORGLA10G0102700 ORGLA10G0030300 ORGLA10G0047700 ORGLA03G0328400 EPlOGLG00000031380 ORGLA02G0211300 EPlOGLG00000017440 G15 ORGLA03G0171400 ORGLA01G0254200 EPlOGLG00000033010 EPlOGLG00000012807 ORGLA02G0320200 ORGLA01G0392200 ORGLA03G0308100 ORGLA10G0085300 ORGLA05G0195900 ORGLA07G0198900 ORGLA03G0381600 ORGLA01G0046500 ORGLA08G0142600 ORGLA03G0007200 ORGLA05G0129400 ORGLA07G0202500 ORGLA04G0233300
ORGLA04G0135200 ORGLA02G0176500 ORGLA03G0107200 EPlOGLG00000030818 ORGLA11G0073200 ORGLA04G0060200 EPlOGLG00000030791 ORGLA04G0203600 ORGLA07G0251000 ORGLA02G0236700 EPlOGLG00000020302 ORGLA03G0087800 ORGLA06G0092400 ORGLA04G0232600 ORGLA01G0019100 ORGLA03G0112000 ORGLA12G0067700 ORGLA04G0138400 ORGLA11G0150400 ORGLA01G0292400 ORGLA11G0041100 ORGLA03G0408600 ORGLA01G0046200 EPlOGLG00000030943 ORGLA04G0188700
ORGLA04G0158000 ORGLA03G0281200 EPlOGLG00000019871 ORGLA02G0127500 ORGLA06G0069900 ORGLA03G0365700 ORGLA04G0164500 ORGLA06G0032700 ORGLA10G0047300 ORGLA05G0184000 ORGLA04G0153900 ORGLA03G0127900 ORGLA07G0166800 ORGLA03G0340900 EPlOGLG00000016127 EPlOGLG00000017168 ORGLA02G0242000 ORGLA08G0024400 ORGLA01G0105600 ORGLA03G0088700 ORGLA01G0186500 ORGLA01G0110000 EPlOGLG00000001874 ORGLA02G0094900 ORGLA03G0133900
ORGLA03G0108200 ORGLA02G0290300 ORGLA11G0172900 ORGLA08G0126800 ORGLA05G0089100 ORGLA08G0010900 ORGLA02G0042900 EPlOGLG00000001627 ORGLA03G0166600 ORGLA05G0031900 ORGLA11G0030200 ORGLA02G0281000 ORGLA05G0146100 ORGLA03G0275900 ORGLA11G0148300 ORGLA07G0257500 EPlOGLG00000022977 ORGLA02G0125200 ORGLA02G0172700 ORGLA02G0097400 ORGLA03G0176300 EPlOGLG00000014605 ORGLA06G0045800 ORGLA04G0041300 EPlOGLG00000001171
EPlOGLG00000010760 EPlOGLG00000034503 ORGLA04G0154500 ORGLA07G0037600 ORGLA02G0141000 ORGLA03G0237700 ORGLA08G0004200 EPlOGLG00000034015 EPlOGLG00000000050 ORGLA03G0234200 ORGLA04G0233700 ORGLA05G0051000 ORGLA03G0374600 ORGLA01G0210100 ORGLA07G0179200 ORGLA03G0119000 ORGLA03G0158300 ORGLA01G0277900 ORGLA02G0241400 ORGLA08G0220300 EPlOGLG00000028646 ORGLA07G0147500 ORGLA06G0052600 ORGLA06G0133400 ORGLA12G0152000
ORGLA01G0359700 ORGLA06G0199900 ORGLA06G0127400 ORGLA07G0179300 ORGLA02G0045800 ORGLA04G0219300 ORGLA02G0151100 ORGLA02G0069400 ORGLA07G0053800 ORGLA07G0115700 ORGLA12G0021200 ORGLA10G0030100 ORGLA01G0187300 ORGLA08G0179400 ORGLA03G0084000 EPlOGLG00000031361 ORGLA05G0018900 ORGLA04G0096200 EPlOGLG00000024955 ORGLA02G0232100 ORGLA06G0038900 ORGLA05G0073500 ORGLA04G0011300 ORGLA03G0100500 ORGLA02G0297300
ORGLA04G0100800 ORGLA10G0123100 EPlOGLG00000017099 ORGLA09G0133800 ORGLA01G0270600 ORGLA03G0248600 ORGLA05G0123700 EPlOGLG00000019879 ORGLA02G0180100 ORGLA08G0101700 ORGLA03G0159100 ORGLA02G0185900 ORGLA04G0190200 ORGLA01G0367000 ORGLA07G0194000 ORGLA04G0205100 ORGLA01G0178900 ORGLA02G0173300 ORGLA02G0083500 EPlOGLG00000024277 ORGLA07G0149700 ORGLA03G0022900 ORGLA12G0020500 ORGLA04G0006300 ORGLA02G0206300
ORGLA06G0192200 ORGLA03G0166500 ORGLA11G0040200 EPlOGLG00000031243 EPlOGLG00000012092 EPlOGLG00000007506 EPlOGLG00000017994 ORGLA06G0019400 ORGLA02G0323400 ORGLA09G0175100 ORGLA10G0007000 ORGLA03G0073600 ORGLA05G0124500 ORGLA03G0231200 ORGLA01G0183000 ORGLA06G0081800 ORGLA04G0148700 ORGLA09G0143700 ORGLA07G0027800 ORGLA07G0204400 ORGLA09G0132700 EPlOGLG00000020985 ORGLA05G0185600 ORGLA08G0111500 ORGLA02G0090500
ORGLA03G0272300 ORGLA02G0287900 ORGLA03G0105600 ORGLA11G0039400 ORGLA01G0097800 ORGLA03G0346900 ORGLA01G0203500 ORGLA07G0143200 EPlOGLG00000017721 ORGLA03G0004200 EPlOGLG00000017742 ORGLA05G0051300 ORGLA10G0072900 ORGLA03G0145100 ORGLA07G0250300 ORGLA08G0000500 ORGLA01G0147400 ORGLA09G0058500 ORGLA07G0021800 EPlOGLG00000026681 ORGLA05G0003600 ORGLA01G0069500 ORGLA02G0086900 ORGLA03G0373600 ORGLA02G0349000
ORGLA09G0134500 ORGLA03G0157100 ORGLA01G0193000 ORGLA09G0114200 ORGLA09G0117300 ORGLA04G0128000 ORGLA12G0203700 ORGLA08G0216000 ORGLA02G0224600 EPlOGLG00000008605 ORGLA11G0128600 ORGLA10G0104100 ORGLA01G0114900 ORGLA02G0190400 ORGLA06G0286500 ORGLA02G0080200 ORGLA01G0012600 ORGLA06G0237700 ORGLA01G0070300 ORGLA06G0113600 EPlOGLG00000022386 ORGLA02G0282000 ORGLA03G0382800 EPlOGLG00000036537 ORGLA11G0117500
ORGLA11G0221200 ORGLA02G0270100 EPlOGLG00000024140 ORGLA06G0230700 ORGLA01G0385000 ORGLA01G0275400 ORGLA01G0365300 ORGLA12G0139500 ORGLA11G0212100 ORGLA03G0389400 ORGLA07G0080300 ORGLA04G0281600 ORGLA02G0243500 ORGLA06G0229500 ORGLA06G0070900 EPlOGLG00000027220 EPlOGLG00000029550 ORGLA11G0022800 ORGLA07G0075700 ORGLA04G0006900 ORGLA12G0059400 EPlOGLG00000008621 EPlOGLG00000029387 ORGLA05G0048100 ORGLA01G0362600
ORGLA07G0145300 ORGLA02G0047100 ORGLA08G0164500 ORGLA05G0174800 ORGLA11G0052800 ORGLA02G0176000 EPlOGLG00000030452 ORGLA07G0235500 ORGLA02G0237400 ORGLA03G0352400 ORGLA04G0149000 EPlOGLG00000031770 ORGLA03G0229500 ORGLA02G0059000 ORGLA03G0080100 ORGLA01G0371100 ORGLA09G0119300 ORGLA04G0249800 ORGLA01G0296900 ORGLA12G0146800 EPlOGLG00000024348 ORGLA01G0210400 ORGLA03G0370800 ORGLA04G0189100 EPlOGLG00000000838
ORGLA04G0234100 ORGLA11G0062700 ORGLA04G0219800 ORGLA11G0197200 ORGLA03G0316700 ORGLA08G0084700 ORGLA09G0139600 ORGLA02G0015600 ORGLA08G0179900 ORGLA06G0083800 ORGLA06G0074800 ORGLA04G0136200 EPlOGLG00000023438 EPlOGLG00000031386 EPlOGLG00000033871 ORGLA05G0045800 EPlOGLG00000011513 ORGLA05G0238900 EPlOGLG00000030456 EPlOGLG00000032686 ORGLA10G0130000 ORGLA05G0239100 ORGLA06G0226200 ORGLA02G0334200 ORGLA09G0157600
ORGLA08G0071800 ORGLA08G0010800 ORGLA03G0147800 ORGLA07G0150100 ORGLA06G0137100 ORGLA03G0129300 ORGLA06G0075700 ORGLA09G0042800 EPlOGLG00000001667 ORGLA03G0204300 ORGLA07G0148500 ORGLA07G0166200 ORGLA08G0215300 ORGLA06G0127600 ORGLA09G0028300 ORGLA04G0254600 EPlOGLG00000014806 ORGLA07G0193700 EPlOGLG00000029913 EPlOGLG00000019965 ORGLA01G0289600 ORGLA05G0051200 ORGLA03G0046200 ORGLA08G0184100 ORGLA08G0093300
EPlOGLG00000001387 ORGLA02G0173900 EPlOGLG00000014363 ORGLA02G0257000 EPlOGLG00000002850 ORGLA08G0189500 ORGLA08G0163500 ORGLA07G0030800 ORGLA03G0390500 ORGLA04G0177700 ORGLA11G0018200 EPlOGLG00000039190 ORGLA10G0125100 ORGLA01G0322200 ORGLA09G0024800 ORGLA04G0214900 ORGLA02G0156300 ORGLA03G0190000 ORGLA01G0367500 ORGLA01G0042200 ORGLA08G0144300 ORGLA06G0020200 ORGLA07G0209900 ORGLA02G0272100 ORGLA07G0035400
EPlOGLG00000019494 ORGLA08G0001900 ORGLA07G0167500 ORGLA02G0268200 EPlOGLG00000012260 ORGLA03G0207600 ORGLA12G0202000 ORGLA01G0140100 ORGLA06G0203500 ORGLA03G0091700 ORGLA01G0246300 ORGLA03G0407400 ORGLA06G0045900 EPlOGLG00000014933 ORGLA10G0094500 ORGLA08G0025600 EPlOGLG00000004082 ORGLA08G0168000 ORGLA06G0041300 ORGLA02G0151800 EPlOGLG00000013026 ORGLA06G0051600 ORGLA03G0372700 ORGLA03G0009800 ORGLA05G0235700
ORGLA06G0175800 EPlOGLG00000008010 ORGLA03G0209600 ORGLA01G0328200 ORGLA02G0331500 ORGLA03G0174400 ORGLA02G0154000 ORGLA10G0131300 ORGLA01G0304900 ORGLA02G0312300 EPlOGLG00000020131 ORGLA04G0110300 ORGLA04G0164800 EPlOGLG00000020837 EPlOGLG00000001917 ORGLA08G0033200 ORGLA03G0306500 ORGLA12G0035500 ORGLA05G0164600 ORGLA02G0255600 ORGLA06G0104000 ORGLA03G0108100 ORGLA08G0197200 ORGLA01G0115100 ORGLA03G0076600
ORGLA03G0063500 ORGLA02G0281600 ORGLA03G0115600 ORGLA02G0075300 EPlOGLG00000038724 EPlOGLG00000001784 ORGLA03G0267800 ORGLA02G0343500 ORGLA05G0020100 ORGLA01G0261000 ORGLA11G0006400 ORGLA05G0074600 ORGLA11G0072600 ORGLA03G0246000 ORGLA06G0006600 ORGLA03G0000500 EPlOGLG00000029539 ORGLA08G0138400 ORGLA07G0050600 ORGLA01G0295200 ORGLA01G0164000 ORGLA08G0011200 ORGLA06G0276800 EPlOGLG00000017613 ORGLA03G0301500
ORGLA04G0270200 ORGLA08G0107900 ORGLA04G0246900 ORGLA05G0150700 ORGLA05G0016800 EPlOGLG00000026350 ORGLA06G0095300 ORGLA04G0110500 ORGLA02G0247000 EPlOGLG00000030620 ORGLA03G0218100 ORGLA02G0214200 ORGLA06G0090600 ORGLA01G0142300 ORGLA01G0054300 ORGLA06G0225900 ORGLA03G0162900 ORGLA01G0126400 ORGLA05G0036300 EPlOGLG00000021141 ORGLA12G0022400 ORGLA11G0029900 ORGLA02G0231600 EPlOGLG00000001832 ORGLA09G0152400
ORGLA12G0199900 ORGLA08G0125300 ORGLA08G0212800 ORGLA04G0128500 ORGLA02G0148900 ORGLA05G0039300 ORGLA01G0265000 ORGLA03G0009600 ORGLA05G0166700 ORGLA01G0288400 ORGLA08G0146800 EPlOGLG00000000326 ORGLA01G0090000 EPlOGLG00000029675 ORGLA11G0100100 ORGLA05G0219500 EPlOGLG00000022740 ORGLA09G0078500 ORGLA07G0175200 ORGLA06G0062700 EPlOGLG00000024906 ORGLA05G0168600 ORGLA08G0109300 ORGLA06G0055100 ORGLA04G0188200
ORGLA02G0192000 Ogl12g0021P10_5 ORGLA11G0121700 ORGLA06G0212700 EPlOGLG00000010327 ORGLA06G0202000 EPlOGLG00000023916 ORGLA03G0360200 ORGLA07G0131400 ORGLA11G0028400 EPlOGLG00000017188 ORGLA08G0157300 ORGLA01G0217500 ORGLA05G0178700 ORGLA02G0276100 ORGLA05G0216500 ORGLA01G0203000 ORGLA04G0108000 ORGLA07G0156400 EPlOGLG00000001795 ORGLA01G0071300 ORGLA08G0005500 ORGLA06G0091900 ORGLA05G0019400 ORGLA04G0243600
ORGLA05G0234400 ORGLA05G0233800 ORGLA03G0079500 ORGLA07G0099700 ORGLA03G0075200 ORGLA02G0094300 ORGLA01G0308600 ORGLA05G0064300 ORGLA06G0187800 EPlOGLG00000035320 ORGLA03G0062100 ORGLA05G0060500 ORGLA01G0040400 ORGLA01G0037400 ORGLA01G0338600 ORGLA07G0254800 EPlOGLG00000030819 ORGLA02G0233400 ORGLA03G0157200 ORGLA01G0299800 ORGLA08G0120300 ORGLA05G0199700 EPlOGLG00000025495 ORGLA08G0157100 EPlOGLG00000028856
ORGLA06G0083600 EPlOGLG00000022790 ORGLA11G0164700 EPlOGLG00000041003 ORGLA12G0146600 ORGLA01G0054400 ORGLA02G0274100 ORGLA07G0166600 EPlOGLG00000018487 ORGLA01G0288900 ORGLA02G0306200 ORGLA12G0202200 ORGLA02G0123200 ORGLA01G0029000

Regulon: ORGLA04G0165700 targets
